Organism: Galdieria sulphuraria
Source: MapMan bin assignment (Mercator4 X4, Ensembl Plants 39)

N-linked glycosylation (23):
- Gasu_02010 (alpha-1,3-mannosyl-glycoprotein beta-1,2-N-acetylglucosaminyltransferase;alpha-1,3-mannosyl-glycoproteinbeta-1,2-N-acetylglucosaminyltransferase)
- Gasu_03770 (dolichyl-phosphate beta-glucosyltransferase)
- Gasu_05550 (alpha 1,3-glucosidase)
- Gasu_08400 (alpha-1,3-mannosyltransferase)
- Gasu_08940 (alpha-1,2-mannosyltransferase)
- Gasu_12290 (beta-1,4-mannosyltransferase)
- Gasu_19630 (oligosaccharyltransferase complex subunit epsilon)
- Gasu_20330 (dolichol-phosphate mannosyltransferase)
- Gasu_21700 (oligosaccharyltransferase complex subunit beta (Wbp1))
- Gasu_23130 (mannosyl-oligosaccharide glucosidase)
- Gasu_26290 (oligosaccharidyl-lipid flippase, MOP family)
- Gasu_28560 (UDP-N-acetylglucosamine--dolichyl-phosphateN-acetylglucosaminephosphotransferase)
- Gasu_29940 (alpha-1,3-glucosyltransferase)
- Gasu_35050 (dolichyl-diphosphooligosaccharide-protein glycotransferase)
- Gasu_35460 (dolichyl-diphosphooligosaccharide--protein glycosyltransferase)
- Gasu_36100 (beta-1,4-N-acetylglucosaminyltransferase)
- Gasu_37380 (beta-1,4-N-acetylglucosaminyltransferase)
- Gasu_42280 (alpha-1,2-mannosyltransferase)
- Gasu_44200 (alpha-1,2-glucosyltransferase)
- Gasu_48960 (phosphatidate cytidylyltransferase family protein)
- Gasu_55730 (oligosaccharyltransferase complex subunit alpha (ribophorin I))
- Gasu_57500 (alpha-1,3/alpha-1,6-mannosyltransferase)
- Gasu_59850 (alpha-1,6-mannosyltransferase)

O-linked glycosylation (2):
- Gasu_14070 (polypeptide N-acetylglucosaminyltransferase)
- Gasu_44150 (UDP-N-acetylglucosamine--peptide N-acetylglucosaminyltransferase SPINDLY-lie protein)

Disulfide bond formation (6):
Gasu_11830, Gasu_60810, Gasu_42010, Gasu_43060, Gasu_50260, Gasu_33020

Acetylation (9):
Gasu_10010, Gasu_10350, Gasu_14430, Gasu_27830, Gasu_30420, Gasu_31240, Gasu_39340, Gasu_43530, Gasu_47580

Lipidation (3):
Gasu_10160, Gasu_14150, Gasu_19270

Phosphorylation (62):
Gasu_00160, Gasu_01850, Gasu_02180, Gasu_03000, Gasu_03070, Gasu_03820, Gasu_04410, Gasu_06160, Gasu_07350, Gasu_08130, Gasu_08630, Gasu_08840, Gasu_09590, Gasu_10180, Gasu_10340, Gasu_11450, Gasu_12580, Gasu_12710, Gasu_13270, Gasu_13570, Gasu_15550, Gasu_15820, Gasu_16640, Gasu_17160, Gasu_17490,
Gasu_17950, Gasu_20170, Gasu_20440, Gasu_21550, Gasu_22390, Gasu_23440, Gasu_25910, Gasu_30110, Gasu_30650, Gasu_31860, Gasu_33250, Gasu_33790, Gasu_35670, Gasu_37200, Gasu_38210, Gasu_38560, Gasu_39270, Gasu_42370, Gasu_43290, Gasu_43970, Gasu_45510, Gasu_46410, Gasu_47850, Gasu_48610, Gasu_48620,
Gasu_49420, Gasu_53060, Gasu_53570, Gasu_53970, Gasu_54050, Gasu_55460, Gasu_55630, Gasu_56870, Gasu_58740, Gasu_59550, Gasu_59750, Gasu_60290

Dephosphorylation (25):
- Gasu_27210 (protein phosphatase 2 (formerly 2A), regulatory subunit B')
- Gasu_02510 (hydrolase, putative)
- Gasu_38260 (protein phosphatase)
- Gasu_59320 (protein phosphatase 2 (formerly 2A), regulatory subunit B'')
- Gasu_30370 (phosphatase)
- Gasu_32010 (protein phosphatase)
- Gasu_06320 (ubiquitin family protein)
- Gasu_37060 (MAP kinase tyrosine/serine/threonine phosphatase)
- Gasu_40860 (protein phosphatase)
- Gasu_59160 (CTD small phosphatase like)
- Gasu_50270 (protein phosphatase)
- Gasu_09420 (mitochondrial presequence translocase subunit Tim50)
- Gasu_17450 (protein-tyrosine phosphatase)
- Gasu_08320 (uncharacterized protein)
- Gasu_27740 (phosphatase)
- Gasu_58820 (uncharacterized protein)
- Gasu_44100 (protein phosphatase 2 (formerly 2A), regulatory subunit B)
- Gasu_49380 (dual specificity phosphatase)
- Gasu_39900 (protein phosphatase)
- Gasu_36560 (mitochondrial presequence translocase subunit Tim50)
- Gasu_50590 (phosphoprotein phosphatase)
- Gasu_09210 (mitochondrial carrier, putative)
- Gasu_39450 (4-nitrophenyl phosphatase)
- Gasu_02730 (protein phosphatase 2 (formerly 2A), regulatory subunit A)
- Gasu_51600 (protein phosphatase 2 (formerly 2A), regulatory subunit B'')

S-nitrosylation and denitrosylation (1):
Gasu_38040

S-glutathionylation and deglutathionylation (6):
Gasu_00240, Gasu_07540, Gasu_17300, Gasu_10930, Gasu_25430, Gasu_09200

Folding and quality control (31):
Gasu_30690, Gasu_01560, Gasu_30350, Gasu_35920, Gasu_01530, Gasu_18640, Gasu_08600, Gasu_17550, Gasu_06790, Gasu_66070, Gasu_17030, Gasu_53560, Gasu_57810, Gasu_19080, Gasu_53630, Gasu_30530, Gasu_52030, Gasu_49770, Gasu_50780, Gasu_03910, Gasu_36910, Gasu_31360, Gasu_27570, Gasu_14590, Gasu_04400,
Gasu_04460, Gasu_35040, Gasu_56370, Gasu_12320, Gasu_42850, Gasu_57700

Peptide maturation (18):
Gasu_00790 Gasu_03610 Gasu_05510 Gasu_09690 Gasu_13220 Gasu_16480 Gasu_16870 Gasu_19500 Gasu_20810 Gasu_24220 Gasu_27100 Gasu_32430 Gasu_34910 Gasu_42720 Gasu_43870 Gasu_49250 Gasu_51800 Gasu_55770

Repair (2):
- Gasu_05170 (protein-L-isoaspartate(D-aspartate) O-methyltransferase)
- Gasu_15750 (protein-L-isoaspartate(D-aspartate) O-methyltransferase)

MapMan bin: Protein modification
Identifier: 18
Child terms with annotated genes: Protein modification > N-linked glycosylation (23); Protein modification > O-linked glycosylation (2); Protein modification > disulfide bond formation (6); Protein modification > acetylation (9); Protein modification > lipidation (3); Protein modification > phosphorylation (62); Protein modification > dephosphorylation (25); Protein modification > S-nitrosylation and denitrosylation (1); Protein modification > S-glutathionylation and deglutathionylation (6); Protein modification > protein folding and quality control (31); Protein modification > peptide maturation (18); Protein modification > protein repair (2)
